MapMan bin: Phytohormone action > gibberellin > perception and signal transduction > receptor protein (GID1)
Species: Brassica rapa
Database: MapMan bin assignment (PLAZA 5.0)
Identifier: 11.6.2.1
Parent bin: Phytohormone action > gibberellin > perception and signal transduction

Genes assigned to this bin (3):
- BraA04t15756Z
- BraA05t23007Z
- BraA09t40895Z
